Protein lipoylation via endogenous pathway in Syncephalis pseudoplumigaleata

Class: Protein modification. Proteins placed by automatic annotation (unreviewed entries).

Sub-pathway: protein N(6)-(lipoyl)lysine from octanoyl-[acyl-carrier-protein]
Step 2 of 2: lipoyl synthase (EC 2.8.1.8). Genes: SYNPS1DRAFT_21363 (A0A4P9Z3K6), SYNPS1DRAFT_32316 (A0A4P9Z5T4)
  [[Fe-S] cluster scaffold protein carrying a second [4Fe-4S](2+) cluster] + N(6)-octanoyl-L-lysyl-[protein] + 2 oxidized [2Fe-2S]-[ferredoxin] + 2 S-adenosyl-L-methionine + 4 H(+) = [[Fe-S] cluster scaffold protein] + N(6)-[(R)-dihydrolipoyl]-L-lysyl-[protein] + 4 Fe(3+) + 2 hydrogen sulfide + 2 5'-deoxyadenosine + 2 L-methionine + 2 reduced [2Fe-2S]-[ferredoxin] [RHEA:16585]

Not placed at a step:
Other members. Genes: SYNPS1DRAFT_13033 (A0A4P9Z3T4)
